# Sulfur metabolism - Methylocystis iwaonis
KEGG pathway miwa00920
Organism: Methylocystis iwaonis (Prokaryotes > Bacteria > Alphaproteobacteria > Methylocystis)
Derived from the reference map by orthology, which does not show that the pathway is active here.
Class: Metabolism > Energy metabolism

## Cysteine biosynthesis, serine => cysteine (module M00021, complete in this genome)
1. L-Serine => O-Acetyl-L-serine. L-Serine + Acetyl-CoA <=> O-Acetyl-L-serine + CoA (R00586, EC 2.3.1.30). Catalysed by serine O-acetyltransferase: SS37A_10780, cysE (SS37A_10880), SS37A_23390, SS37A_31530.
2. O-Acetyl-L-serine + Hydrogen sulfide => L-Cysteine. O-Acetyl-L-serine + Hydrogen sulfide <=> L-Cysteine + Acetate (R00897, EC 2.5.1.47). Catalysed by cysteine synthase: cysK (SS37A_18710), cysK2 (SS37A_20850), SS37A_31540.

## Dimethylsulfoniopropionate (DMSP) degradation, demethylation pathway, DMSP => methanethiol (module M00990, partly present)
1. S,S-Dimethyl-beta-propiothetin => 3-(Methylthio)propanoate. Reaction R10333. No gene is listed for this step.
2. 3-(Methylthio)propanoate => 3-(Methylthio)propanoyl-CoA. ATP + 3-(Methylthio)propanoate + CoA <=> AMP + Diphosphate + 3-(Methylthio)propanoyl-CoA (R10820, EC 6.2.1.44). Catalysed by 3-(methylthio)propionyl---CoA ligase: SS37A_17760.
3. 3-(Methylthio)propanoyl-CoA => 3-(Methylthio)acryloyl-CoA. 3-(Methylthio)propanoyl-CoA + Acceptor <=> 3-(Methylthio)acryloyl-CoA + Reduced acceptor (R11130, EC 1.3.99.41). Catalysed by 3-(methylsulfanyl)propanoyl-CoA dehydrogenase: acd_1 (SS37A_07360), mmgC (SS37A_26370).
4. 3-(Methylthio)acryloyl-CoA => Methanethiol + Acetaldehyde. Reaction R10936. No gene is listed for this step.

## Further reactions
Sulfate <=> Adenylyl sulfate. ATP + Sulfate <=> Diphosphate + Adenylyl sulfate (R00529, EC 2.7.7.4). Catalysed by sulfate adenylyltransferase subunit 1: SS37A_06060; sulfate adenylyltransferase subunit 2: cysD_1 (SS37A_06050).
3'-Phosphoadenylyl sulfate => Sulfite. Thioredoxin + 3'-Phosphoadenylyl sulfate <=> Thioredoxin disulfide + Sulfite + Adenosine 3',5'-bisphosphate (R02021, EC 1.8.4.8). Catalysed by phosphoadenosine phosphosulfate reductase: SS37A_06040.
Sulfite <=> Hydrogen sulfide. Hydrogen sulfide + 3 NADP+ + 3 H2O <=> Sulfite + 3 NADPH + 3 H+ (R00858, EC 1.8.1.2). Catalysed by sulfite reductase (NADPH) hemoprotein beta-component: cysI (SS37A_06020).
Thiosulfate => Sulfate. Thiosulfate + 5 H2O + 8 Ferricytochrome c <=> 2 Sulfate + 8 Ferrocytochrome c + 10 H+ (R10151). Catalysed by sulfur-oxidizing protein SoxY: SS37A_00190.
3'-Phosphoadenylyl sulfate => Adenylyl sulfate. 3'-Phosphoadenylyl sulfate + H2O <=> Adenylyl sulfate + Orthophosphate (R00508, EC 3.1.3.7). Catalysed by 3'(2'), 5'-bisphosphate nucleotidase: SS37A_29220.
O-Succinyl-L-homoserine + Hydrogen sulfide => Succinate + L-Homocysteine. O-Succinyl-L-homoserine + Hydrogen sulfide <=> L-Homocysteine + Succinate (R01288, EC 2.5.1.-). Catalysed by O-succinylhomoserine sulfhydrylase: metZ (SS37A_27260).
Hydrogen sulfide => Polysulfide. n Hydrogen sulfide + n Quinone <=> Polysulfide + n Hydroquinone (R10152, EC 1.8.5.4). Catalysed by sulfide:quinone oxidoreductase: sqr (SS37A_02900).
Methanethiol => Hydrogen sulfide. Methanethiol + Oxygen + H2O <=> Hydrogen sulfide + Formaldehyde + Hydrogen peroxide (R01851, EC 1.8.3.4). Catalysed by methanethiol oxidase: SS37A_26960.
Thiosulfate => Sulfite. Thiosulfate + Cyanide ion <=> Sulfite + Thiocyanate (R01931, EC 2.8.1.1). Catalysed by thiosulfate/3-mercaptopyruvate sulfurtransferase: SS37A_29570.
L-Homoserine => O-Succinyl-L-homoserine. Succinyl-CoA + L-Homoserine <=> CoA + O-Succinyl-L-homoserine (R01777, EC 2.3.1.46). Catalysed by homoserine O-acetyltransferase/O-succinyltransferase: metX (SS37A_35120); homoserine O-succinyltransferase/O-acetyltransferase: SS37A_13180.
Alkanesulfonate => Sulfite. Alkanesulfonate + Reduced FMN + Oxygen <=> Aldehyde + FMN + Sulfite + H2O (R07210, EC 1.14.14.5). Catalysed by FMN reductase: msuE_1 (SS37A_38280), msuE_2 (SS37A_39570); alkanesulfonate monooxygenase: ssuD_1 (SS37A_38250), ssuD_2 (SS37A_39600).
Dimethyl sulfone => Methanesulfonic acid. Dimethyl sulfone + 2 Reduced FMN + 2 Oxygen <=> Methanesulfonic acid + Formaldehyde + 2 FMN + 2 H2O (R10203, EC 1.14.14.35). Catalysed by dimethylsulfone monooxygenase: SS37A_38230, SS37A_39620.
Methanesulfonic acid => Sulfite. Methanesulfonic acid + Reduced FMN + Oxygen <=> FMN + Sulfite + H2O + Formaldehyde (R10206, EC 1.14.14.34, 1.14.14.5). Catalysed by FMN reductase: msuE_1, msuE_2; alkanesulfonate monooxygenase: ssuD_1, ssuD_2.

## Other genes on the map
SS37A_09190: sulfate transporter subunit [K23163]
SS37A_11740: sulfate transporter subunit [K23163]
SS37A_11750: sulfate ABC transporter permease [K02046]
SS37A_11760: sulfate ABC transporter permease [K02047]
cysA (SS37A_11770): sulfate/thiosulfate import ATP-binding protein CysA [K02045; EC 7.3.2.3]
SS37A_36310: hypothetical protein [K15553]
SS37A_38190: sulfonate ABC transporter substrate-binding protein [K15553]
SS37A_36300: ABC transporter permease [K15554]
SS37A_36290: hypothetical protein [K15555; EC 7.6.2.14]

## Modules complete in this genome
Cysteine biosynthesis, serine => cysteine (M00021)
